# Glycosphingolipid biosynthesis - globo and isoglobo series - Maylandia zebra (zebra mbuna)
KEGG pathway mze00603
Organism: Maylandia zebra (zebra mbuna) (Eukaryotes > Animals > Fishes > other Teleostei)
Projected from a reference pathway through KEGG orthologs, so not all of it need apply to this organism.
Class: Metabolism > Glycan biosynthesis and metabolism

Reactions:
* Lactosylceramide => iGb3-Cer. UDP-D-galactose + Lactosylceramide <=> UDP + iGb3-Cer (R11320, EC 2.4.1.87). Catalysed by alpha-1,3-galactosyltransferase 2: a3galt2 (101476245).
* iGb4-Cer => (Gal)2 (GalNAc)2 (Glc)1 (Cer)1. UDP-N-acetyl-D-galactosamine + iGb4-Cer <=> UDP + G02977 (R11322, EC 2.4.1.88). Catalysed by globoside alpha-N-acetylgalactosaminyltransferase: 101467158, 101480789.
* Globotriaosylceramide => Lactosylceramide. H2O + Globotriaosylceramide <=> D-Galactose + Lactosylceramide (R05961, EC 3.2.1.22). Catalysed by alpha-galactosidase: gla (101473091).
* Globoside => Globotriaosylceramide. H2O + Globoside <=> N-Acetyl-D-galactosamine + Globotriaosylceramide (R05963, EC 3.2.1.52). Catalysed by hexosaminidase: hexa (101469940), hexb (101480574).
* (Gal)4 (GalNAc)1 (Glc)1 (GlcNAc)1 (Cer)1 => (Gal)4 (GalNAc)1 (Glc)1 (GlcNAc)1 (LFuc)1 (Cer)1. GDP-L-fucose + G00103 <=> GDP + G00104 (R05904, EC 2.4.1.152). Catalysed by 4-galactosyl-N-acetylglucosaminide 3-alpha-L-fucosyltransferase: fut9a (101475990).
* Galactosylgloboside => Monosialylgalactosylgloboside. CMP-N-acetylneuraminate + Galactosylgloboside <=> CMP + Monosialylgalactosylgloboside (R05967, EC 2.4.3.2). Catalysed by beta-galactoside alpha-2,3-sialyltransferase (sialyltransferase 4A): 101464078; beta-galactoside alpha-2,3-sialyltransferase (sialyltransferase 4B): st3gal2 (101479093).
* Monosialylgalactosylgloboside => V3(NeuAc)2-Gb5Cer. Monosialylgalactosylgloboside + CMP-N-acetylneuraminate <=> V3(NeuAc)2-Gb5Cer + CMP (R13175, EC 2.4.3.8). Catalysed by alpha-N-acetylneuraminate alpha-2,8-sialyltransferase (sialyltransferase 8A): st8sia1 (101480363).
* Globoside => Forssman antigen. UDP-N-acetyl-D-galactosamine + Globoside <=> UDP + Forssman antigen (R05965, EC 2.4.1.88). Catalysed by globoside alpha-N-acetylgalactosaminyltransferase: 101467158, 101480789.
* Forssman antigen => Globoside. H2O + Forssman antigen <=> N-Acetyl-D-galactosamine + Globoside (R05966, EC 3.2.1.49). Catalysed by alpha-N-acetylgalactosaminidase: 101471811, 105940732.
